# Chromatin organisation > nucleosome remodeling > other chromatin remodeling activities > Rad54-like group

Organism: Lolium perenne
Source: MapMan bin assignment (PLAZA 5.0)

Chromatin organisation > nucleosome remodeling > other chromatin remodeling activities > Rad54-like group > chromatin remodeling factor (RAD54) (1):
- V3.Lp_chr6_0G16710

Chromatin organisation > nucleosome remodeling > other chromatin remodeling activities > Rad54-like group > chromatin remodeling factor (ATRX) (1):
- V3.Lp_chr1_0G8026

Identifier: 12.4.8.1
Parent bin: Chromatin organisation > nucleosome remodeling > other chromatin remodeling activities
Child terms with annotated genes: Chromatin organisation > nucleosome remodeling > other chromatin remodeling activities > Rad54-like group > chromatin remodeling factor (RAD54) (1); Chromatin organisation > nucleosome remodeling > other chromatin remodeling activities > Rad54-like group > chromatin remodeling factor (ATRX) (1)
